Isopentenyl diphosphate biosynthesis via mevalonate pathway in Coprinopsis cinerea okayama7#130

Class: Isoprenoid biosynthesis. Proteins placed by automatic annotation (unreviewed entries).

Sub-pathway: isopentenyl diphosphate from (R)-mevalonate
Step 1 of 3: mevalonate kinase (EC 2.7.1.36). Genes: CC1G_06440 (A8NU12)
  (R)-mevalonate + ATP = (R)-5-phosphomevalonate + ADP + H(+) [RHEA:17065]
Step 2 of 3: phosphomevalonate kinase (EC 2.7.4.2). Genes: CC1G_14174 (D6RL75)
  (R)-5-phosphomevalonate + ATP = (R)-5-diphosphomevalonate + ADP [RHEA:16341]
Step 3 of 3: diphosphomevalonate decarboxylase (EC 4.1.1.33). Genes: CC1G_02299 (A8N7P2)
  (R)-5-diphosphomevalonate + ATP = isopentenyl diphosphate + ADP + CO2 + phosphate [RHEA:23732]
